AGORA2 Bifidobacterium kashiwanohense DSM 21854: Fructose and mannose metabolism
Organism: Bifidobacterium kashiwanohense DSM 21854
10 reactions and 10 genes.

1. D-Fructose 1-Phosphate D-Glyceraldehyde-3-Phosphate-Lyase (FBA2), EC 4.1.2.13
   D-Fructose 1-phosphate <=> Dihydroxyacetone phosphate + D-Glyceraldehyde  (cytosol)
   Genes: g.239945.CDS.1737

2. L-fuculose 1-phosphate aldolase (FCLPA), EC 4.1.2.17
   L-Fuculose 1-phosphate <=> Dihydroxyacetone phosphate + (S)-lactaldehyde  (cytosol)

3. Rhamnulose-1-phosphate aldolase (RMPA), EC 4.1.2.19
   L-Rhamnulose 1-phosphate <=> Dihydroxyacetone phosphate + (S)-lactaldehyde  (cytosol)
   Genes: g.239945.CDS.1436

4. Triokinase (TRIOK), EC 2.7.1.28
   ATP + D-Glyceraldehyde => ADP + Glyceraldehyde 3-phosphate + proton  (cytosol)
   Genes: g.239945.CDS.469

5. L-fucose isomerase (FCI), EC 5.3.1.25
   L-fucose <=> L-fuculose  (cytosol)

6. L-fuculokinase (FCLK), EC 2.7.1.51
   ATP + L-fuculose => ADP + L-Fuculose 1-phosphate + proton  (cytosol)

7. Alpha-galactosidase (EC 3.2.1.22) (MANA4)
   Water + mannotriose (beta-1,4) <=> D-Galactose + Melibiose  (cytosol)
   Genes: g.239945.CDS.1249 or g.239945.CDS.1702 or g.239945.CDS.1404 or g.239945.CDS.1067

8. xylose isomerase (XYLI2), EC 5.3.1.5
   D-glucose <=> D-Fructose  (cytosol)
   Genes: g.239945.CDS.697 or g.239945.CDS.950

9. Hexokinase (D-Fructose:ATP) (HEX7), EC 2.7.1.1, 2.7.1.4
   ATP + D-Fructose => ADP + D-Fructose 6-phosphate + proton  (cytosol)
   Genes: g.239945.CDS.569

10. D-Fructose-6-phosphate D-erythrose-4-phosphate-lyase (F6PE4PL), EC 4.1.2.22
   D-Fructose 6-phosphate + hydrogenphosphate => Acetyl phosphate + D-Erythrose 4-phosphate + Water  (cytosol)
   Genes: g.239945.CDS.1436